Kctd9
Organism: Mus musculus (translated from human by orthology)
Evidence: text mining, prediction, high-throughput screens or automatic expansion of pathway diagrams; not curated as such by hand
Identifier: A0A1C7ZMZ1

Text-mined or predicted regulation:
- E2f4 (Transcription factor E2F4) regulates transcription of Kctd9 [HTRIdb, ReMap, DoRothEA confidence D; PMID 17531812]
- Transcription factors without a cited paper, each regulates transcription of Kctd9: Fos, Nfya, Nfyb, Sp1 [ENCODE-proximal]; Irf3, Sp2 [ReMap, DoRothEA confidence D]